Organism: Lotus japonicus
Source: MapMan bin assignment (MapMan store resource 543)

Regulatory protein (1):
lotjagi1g1v0169300

MapMan bin: Cell wall organisation > cellulose > cellulose synthase complex (CSC) > secondary cell wall CSC
Identifier: 21.1.1.5
Parent bin: Cell wall organisation > cellulose > cellulose synthase complex (CSC)
Child terms with annotated genes: Cell wall organisation > cellulose > cellulose synthase complex (CSC) > secondary cell wall CSC > regulatory protein (TED) (1)
